One subsystem of EMBL GEMs Sedimenticola thiotaurini SIP G1, a genome-scale metabolic model of Sedimenticola thiotaurini SIP G1: 5 reactions and 7 genes.
The model file names no subsystems; reactions are grouped by the subsystem or pathway that their identifiers have in BiGG, VMH, KEGG or MetaCyc, so a group may be only a fragment of its pathway.

- H+ + D-Lactaldehyde + NADH ⇌ (R)-Propane-1,2-diol + NAD+ in the cytosol. Lacaldehyde reductase (R-propane-1,2-diol forming) (EC 1.1.1.77), encoded by WP_046858439.1.
- Dihydroxyacetone phosphate → Methylglyoxal + Phosphate in the cytosol. Methylglyoxal synthase (EC 4.2.3.3), encoded by WP_046859916.1 (can also be spontaneous).
- H+ + Methylglyoxal + NADPH → Acetol + NADP+ in the cytosol. Aldose reductase (methylglyoxal) (EC 1.1.1.-), encoded by WP_046858967.1.
- Reduced glutathione + Methylglyoxal → (R)-S-Lactoylglutathione in the cytosol. Lactoylglutathione lyase (EC 4.4.1.5), encoded by WP_046859031.1 or WP_082117134.1.
- H2O + (R)-S-Lactoylglutathione → Reduced glutathione + H+ + D-Lactate in the cytosol. Hydroxyacylglutathione hydrolase (EC 3.1.2.6), encoded by WP_046859027.1 or WP_046860367.1.

Subsystem: Methylglyoxal Metabolism